Organism: Oryza sativa ssp. indica
Source: MapMan bin assignment (PLAZA 5.0)

Component APC1 (1):
OsR498G0510617300.01

Component APC4 (1):
OsR498G0204901100.01

Component APC5 (1):
OsR498G1222145300.01

MapMan bin: Cell cycle organisation > mitosis and meiosis > metaphase to anaphase transition > Anaphase-Promoting Complex/Cyclosome (APC/C)-dependent ubiquitination > APC/C E3 ubiquitin protein ligase complex > platform subcomplex
Identifier: 13.3.3.1.1.1
Parent bin: Cell cycle organisation > mitosis and meiosis > metaphase to anaphase transition > Anaphase-Promoting Complex/Cyclosome (APC/C)-dependent ubiquitination > APC/C E3 ubiquitin protein ligase complex
Child terms with annotated genes: Cell cycle organisation > mitosis and meiosis > metaphase to anaphase transition > Anaphase-Promoting Complex/Cyclosome (APC/C)-dependent ubiquitination > APC/C E3 ubiquitin protein ligase complex > platform subcomplex > component APC1 (1); Cell cycle organisation > mitosis and meiosis > metaphase to anaphase transition > Anaphase-Promoting Complex/Cyclosome (APC/C)-dependent ubiquitination > APC/C E3 ubiquitin protein ligase complex > platform subcomplex > component APC4 (1); Cell cycle organisation > mitosis and meiosis > metaphase to anaphase transition > Anaphase-Promoting Complex/Cyclosome (APC/C)-dependent ubiquitination > APC/C E3 ubiquitin protein ligase complex > platform subcomplex > component APC5 (1)
